Protein glycosylation in Pelodiscus sinensis

Class: Protein modification. Proteins placed by automatic annotation (unreviewed entries).

Member: alpha-1,3-mannosyl-glycoprotein 2-beta-N-acetylglucosaminyltransferase (EC 2.4.1.101). Genes: ENSPSIG00000015100.1 (K7G9J9)
  N(4)-(alpha-D-Man-(1->3)-[alpha-D-Man-(1->3)-[alpha-D-Man-(1->6)]-alpha-D-Man-(1->6)]-beta-D-Man-(1->4)-beta-D-GlcNAc-(1->4)-beta-D-GlcNAc)-L-asparaginyl-[protein] (N-glucan mannose isomer 5A1,2) + UDP-N-acetyl-alpha-D-glucosamine = N(4)-{beta-D-GlcNAc-(1->2)-alpha-D-Man-(1->3)-[alpha-D-Man-(1->3)-[alpha-D-Man-(1->6)]-alpha-D-Man-(1->6)]-beta-D-Man-(1->4)-beta-D-GlcNAc-(1->4)-beta-D-GlcNAc}-L-asparaginyl-[protein] + UDP + H(+) [RHEA:11456]
Member: alpha-1,6-mannosyl-glycoprotein 2-beta-N-acetylglucosaminyltransferase (EC 2.4.1.143). Genes: MGAT2 (K7FIS1)
  an N(4)-{beta-D-GlcNAc-(1->2)-alpha-D-Man-(1->3)-[alpha-D-Man-(1->6)]-beta-D-Man-(1->4)-beta-D-GlcNAc-(1->4)-beta-D-GlcNAc}-L-asparaginyl-[protein] + UDP-N-acetyl-alpha-D-glucosamine = N(4)-{beta-D-GlcNAc-(1->2)-alpha-D-Man-(1->3)-[beta-D-GlcNAc-(1->2)-alpha-D-Man-(1->6)]-beta-D-Man-(1->4)-beta-D-GlcNAc-(1->4)-beta-D-GlcNAc}-L-asparaginyl-[protein] + UDP + H(+) [RHEA:12941]
Member: glycoprotein 6-alpha-L-fucosyltransferase (EC 2.4.1.68). Genes: ENSPSIG00000003737.1 (K7F7E6)
  N(4)-{beta-D-GlcNAc-(1->2)-alpha-D-Man-(1->3)-[beta-D-GlcNAc-(1->2)-alpha-D-Man-(1->6)]-beta-D-Man-(1->4)-beta-D-GlcNAc-(1->4)-beta-D-GlcNAc}-L-asparaginyl-[protein] + GDP-beta-L-fucose = an N(4)-{beta-D-GlcNAc-(1->2)-alpha-D-Man-(1->3)-[beta-D-GlcNAc-(1->2)-alpha-D-Man-(1->6)]-beta-D-Man-(1->4)-beta-D-GlcNAc-(1->4)-[alpha-L-Fuc-(1->6)]-beta-D-GlcNAc}-L-asparaginyl-[protein] + GDP + H(+) [RHEA:12985]
Member: UDP-N-acetylglucosamine--dolichyl-phosphate N-acetylglucosaminephosphotransferase (EC 2.7.8.15). Genes: ENSPSIG00000015027.1 (K7G9H9)
  a di-trans,poly-cis-dolichyl phosphate + UDP-N-acetyl-alpha-D-glucosamine = an N-acetyl-alpha-D-glucosaminyl-diphospho-di-trans,poly-cis-dolichol + UMP [RHEA:13289]
Member: dolichyldiphosphatase (EC 3.6.1.43). Genes: ENSPSIG00000017864.1 (K7GIP6)
  a di-trans,poly-cis-dolichyl diphosphate + H2O = a di-trans,poly-cis-dolichyl phosphate + phosphate + H(+) [RHEA:14385]
Member: xylosylprotein 4-beta-galactosyltransferase (EC 2.4.1.133). Genes: ENSPSIG00000018243.1 (K7GK14)
  3-O-(beta-D-xylosyl)-L-seryl-[protein] + UDP-alpha-D-galactose = 3-O-(beta-D-galactosyl-(1->4)-beta-D-xylosyl)-L-seryl-[protein] + UDP + H(+) [RHEA:15297]
Member: N-acetylgalactosaminide beta-1,3-galactosyltransferase (EC 2.4.1.122). Genes: ENSPSIG00000004260.1 (K7F934)
  an N-acetyl-alpha-D-galactosaminyl derivative + UDP-alpha-D-galactose = a beta-D-galactosyl-(1->3)-N-acetyl-alpha-D-galactosaminyl derivative + UDP + H(+) [RHEA:15621]
Member: alpha-1,6-mannosyl-glycoprotein 6-beta-N-acetylglucosaminyltransferase (EC 2.4.1.155). Genes: ENSPSIG00000010409.1 (K7FUB5), ENSPSIG00000010325.1 (K7FUC1)
  N(4)-{beta-D-GlcNAc-(1->2)-[beta-D-GlcNAc-(1->4)]-alpha-D-Man-(1->3)-[beta-D-GlcNAc-(1->2)-alpha-D-Man-(1->6)]-beta-D-Man-(1->4)-beta-D-GlcNAc-(1->4)-beta-D-GlcNAc}-L-asparaginyl-[protein] + UDP-N-acetyl-alpha-D-glucosamine = N(4)-{beta-D-GlcNAc-(1->2)-[beta-D-GlcNAc-(1->4)]-alpha-D-Man-(1->3)-[beta-D-GlcNAc-(1->2)-[beta-D-GlcNAc-(1->6)]-alpha-D-Man-(1->6)]-beta-D-Man-(1->4)-beta-D-GlcNAc-(1->4)-beta-D-GlcNAc}-L-asparaginyl-[protein] + UDP + H(+) [RHEA:16921]
Member: dolichyl-phosphate-mannose--protein mannosyltransferase (EC 2.4.1.109). Genes: ENSPSIG00000008324.1 (K7FM67)
  a di-trans,poly-cis-dolichyl beta-D-mannosyl phosphate + L-seryl-[protein] = 3-O-(alpha-D-mannosyl)-L-seryl-[protein] + a di-trans,poly-cis-dolichyl phosphate + H(+) [RHEA:17377]
  a di-trans,poly-cis-dolichyl beta-D-mannosyl phosphate + L-threonyl-[protein] = 3-O-(alpha-D-mannosyl)-L-threonyl-[protein] + a di-trans,poly-cis-dolichyl phosphate + H(+) [RHEA:53396]
Member: N-acetyllactosamine synthase (EC 2.4.1.90). Genes: ENSPSIG00000002675.1 (K7F3Z5), ENSPSIG00000009641.1 (K7FRJ7)
  N-acetyl-D-glucosamine + UDP-alpha-D-galactose = beta-D-galactosyl-(1->4)-N-acetyl-D-glucosamine + UDP + H(+) [RHEA:17745]
Member: N-acetyllactosamine synthase (EC 2.4.1.90); neolactotriaosylceramide beta-1,4-galactosyltransferase (EC 2.4.1.275); beta-N-acetylglucosaminylglycopeptide beta-1,4-galactosyltransferase (EC 2.4.1.38). Genes: ENSPSIG00000005278.1 (K7FCC6)
  N-acetyl-D-glucosamine + UDP-alpha-D-galactose = beta-D-galactosyl-(1->4)-N-acetyl-D-glucosamine + UDP + H(+) [RHEA:17745]
  a beta-D-GlcNAc-(1->3)-beta-D-Gal-(1->4)-beta-D-Glc-(1<->1)-Cer(d18:1(4E)) + UDP-alpha-D-galactose = a neolactoside nLc4Cer(d18:1(4E)) + UDP + H(+) [RHEA:31499]
  an N-acetyl-beta-D-glucosaminyl derivative + UDP-alpha-D-galactose = a beta-D-galactosyl-(1->4)-N-acetyl-beta-D-glucosaminyl derivative + UDP + H(+) [RHEA:22932]
  a beta-D-glucosylceramide + UDP-alpha-D-galactose = a beta-D-galactosyl-(1->4)-beta-D-glucosyl-(1<->1)-ceramide + UDP + H(+) [RHEA:62552]
  a neolactoside IV(3)-beta-GlcNAc-nLc4Cer + UDP-alpha-D-galactose = a neolactoside nLc6Cer + UDP + H(+) [RHEA:62548]
Member: dolichyl-phosphate beta-D-mannosyltransferase (EC 2.4.1.83). Genes: ENSPSIG00000014853.1 (K7G8P9)
  a di-trans,poly-cis-dolichyl phosphate + GDP-alpha-D-mannose = a di-trans,poly-cis-dolichyl beta-D-mannosyl phosphate + GDP [RHEA:21184]
Member: dolichyl-diphosphooligosaccharide--protein glycotransferase (EC 2.4.99.18). Genes: ENSPSIG00000005104.1 (K7FBS2), ENSPSIG00000016172.1 (K7GDI6)
  a di-trans,poly-cis-dolichyl diphosphooligosaccharide + L-asparaginyl-[protein] = N(4)-(oligosaccharide-(1->4)-N-acetyl-beta-D-glucosaminyl-(1->4)-N-acetyl-beta-D-glucosaminyl)-L-asparaginyl-[protein] + a di-trans,poly-cis-dolichyl diphosphate + H(+) [RHEA:22980]
Member: galactosylgalactosylxylosylprotein 3-beta-glucuronosyltransferase (EC 2.4.1.135). Genes: ENSPSIG00000002251.1 (K7F2K5), ENSPSIG00000007880.1 (K7FKS4), ENSPSIG00000017329.1 (K7GGW8)
  3-O-(beta-D-galactosyl-(1->3)-beta-D-galactosyl-(1->4)-beta-D-xylosyl)-L-seryl-[protein] + UDP-alpha-D-glucuronate = 3-O-(beta-D-GlcA-(1->3)-beta-D-Gal-(1->3)-beta-D-Gal-(1->4)-beta-D-Xyl)-L-seryl-[protein] + UDP + H(+) [RHEA:24168]
Member: GDP-Man:Man2GlcNAc2-PP-dolichol alpha-1,6-mannosyltransferase (EC 2.4.1.257); GDP-Man:Man1GlcNAc2-PP-dolichol alpha-1,3-mannosyltransferase (EC 2.4.1.132). Genes: ENSPSIG00000001206.1 (K7EZJ4)
  an alpha-D-Man-(1->3)-beta-D-Man-(1->4)-beta-D-GlcNAc-(1->4)-alpha-D-GlcNAc-diphospho-di-trans,poly-cis-dolichol + GDP-alpha-D-mannose = an alpha-D-Man-(1->3)-[alpha-D-Man-(1->6)]-beta-D-Man-(1->4)-beta-D-GlcNAc-(1->4)-alpha-D-GlcNAc-diphospho-di-trans,poly-cis-dolichol + GDP + H(+) [RHEA:29519]
  a beta-D-Man-(1->4)-beta-D-GlcNAc-(1->4)-alpha-D-GlcNAc-diphospho-di-trans,poly-cis-dolichol + GDP-alpha-D-mannose = an alpha-D-Man-(1->3)-beta-D-Man-(1->4)-beta-D-GlcNAc-(1->4)-alpha-D-GlcNAc-diphospho-di-trans,poly-cis-dolichol + GDP + H(+) [RHEA:29515]
Member: GDP-Man:Man3GlcNAc2-PP-dolichol alpha-1,2-mannosyltransferase (EC 2.4.1.131). Genes: ENSPSIG00000003773.1 (K7F7I4)
  an alpha-D-Man-(1->3)-[alpha-D-Man-(1->6)]-beta-D-Man-(1->4)-beta-D-GlcNAc-(1->4)-alpha-D-GlcNAc-diphospho-di-trans,poly-cis-dolichol + 2 GDP-alpha-D-mannose = an alpha-D-Man-(1->2)-alpha-D-Man-(1->2)-alpha-D-Man-(1->3)-[alpha-D-Man-(1->6)]-beta-D-Man-(1->4)-beta-D-GlcNAc-(1->4)-alpha-D-GlcNAc-diphospho-di-trans,poly-cis-dolichol + 2 GDP + 2 H(+) [RHEA:29523]
Member: dolichyl-P-Man:Man5GlcNAc2-PP-dolichol alpha-1,3-mannosyltransferase (EC 2.4.1.258). Genes: ENSPSIG00000015727.1 (K7GBR1)
  an alpha-D-Man-(1->2)-alpha-D-Man-(1->2)-alpha-D-Man-(1->3)-[alpha-D-Man-(1->6)]-beta-D-Man-(1->4)-beta-D-GlcNAc-(1->4)-alpha-D-GlcNAc-diphospho-di-trans,poly-cis-dolichol + a di-trans,poly-cis-dolichyl beta-D-mannosyl phosphate = an alpha-D-Man-(1->2)-alpha-D-Man-(1->2)-alpha-D-Man-(1->3)-[alpha-D-Man-(1->3)-alpha-D-Man-(1->6)]-beta-D-Man-(1->4)-beta-D-GlcNAc-(1->4)-alpha-D-GlcNAc-diphospho-di-trans,poly-cis-dolichol + a di-trans,poly-cis-dolichyl phosphate + H(+) [RHEA:29527]
Member: dolichyl-P-Man:Man7GlcNAc2-PP-dolichol alpha-1,6-mannosyltransferase (EC 2.4.1.260). Genes: ENSPSIG00000006279.1 (K7FFL3)
  an alpha-D-Man-(1->2)-alpha-D-Man-(1->2)-alpha-D-Man-(1->3)-[alpha-D-Man-(1->2)-alpha-D-Man-(1->3)-alpha-D-Man-(1->6)]-beta-D-Man-(1->4)-beta-D-GlcNAc-(1->4)-alpha-D-GlcNAc-diphospho-di-trans,poly-cis-dolichol + a di-trans,poly-cis-dolichyl beta-D-mannosyl phosphate = an alpha-D-Man-(1->2)-alpha-D-Man-(1->2)-alpha-D-Man-(1->3)-[alpha-D-Man-(1->2)-alpha-D-Man-(1->3)-[alpha-D-Man-(1->6)]-alpha-D-Man-(1->6)]-beta-D-Man-(1->4)-beta-D-GlcNAc-(1->4)-alpha-D-GlcNAc-diphospho-di-trans,poly-cis-dolichol + a di-trans,poly-cis-dolichyl phosphate + H(+) [RHEA:29535]
Member: dolichyl-P-Glc:Man9GlcNAc2-PP-dolichol alpha-1,3-glucosyltransferase (EC 2.4.1.267). Genes: ENSPSIG00000010576.1 (K7FUK0)
  an alpha-D-Man-(1->2)-alpha-D-Man-(1->2)-alpha-D-Man-(1->3)-[alpha-D-Man-(1->2)-alpha-D-Man-(1->3)-[alpha-D-Man-(1->2)-alpha-D-Man-(1->6)]-alpha-D-Man-(1->6)]-beta-D-Man-(1->4)-beta-D-GlcNAc-(1->4)-alpha-D-GlcNAc-diphospho-di-trans,poly-cis-dolichol + a di-trans,poly-cis-dolichyl beta-D-glucosyl phosphate = an alpha-D-Glc-(1->3)-alpha-D-Man-(1->2)-alpha-D-Man-(1->2)-alpha-D-Man-(1->3)-[alpha-D-Man-(1->2)-alpha-D-Man-(1->3)-[alpha-D-Man-(1->2)-alpha-D-Man-(1->6)]-alpha-D-Man-(1->6)]-beta-D-Man-(1->4)-beta-D-GlcNAc-(1->4)-alpha-D-GlcNAc-diphospho-di-trans,poly-cis-dolichol + a di-trans,poly-cis-dolichyl phosphate + H(+) [RHEA:30635]
Member: glucosylceramide beta-1,4-galactosyltransferase (EC 2.4.1.274). Genes: ENSPSIG00000003679.1 (K7F781), ENSPSIG00000004796.1 (K7FAU8)
  a beta-D-glucosyl-(1<->1')-N-acylsphing-4-enine + UDP-alpha-D-galactose = a beta-D-Gal-(1->4)-beta-D-Glc-(1<->1)-Cer(d18:1(4E)) + UDP + H(+) [RHEA:31495]
Member: protein O-mannose beta-1,4-N-acetylglucosaminyltransferase (EC 2.4.1.312). Genes: ENSPSIG00000000717.1 (K7EY58)
  3-O-(alpha-D-mannosyl)-L-threonyl-[protein] + UDP-N-acetyl-alpha-D-glucosamine = 3-O-(N-acetyl-beta-D-glucosaminyl-(1->4)-alpha-D-mannosyl)-L-threonyl-[protein] + UDP + H(+) [RHEA:37663]
Member. Genes: ENSPSIG00000003111.1 (K7F5D2)
  3-O-[beta-D-Xyl-(1->4)-Rib-ol-P-Rib-ol-P-3-beta-D-GalNAc-(1->3)-beta-D-GlcNAc-(1->4)-(O-6-P-alpha-D-Man)]-Thr-[protein] + UDP-alpha-D-glucuronate = 3-O-[beta-D-GlcA-(1->3)-beta-D-Xyl-(1->4)-Rib-ol-P-Rib-ol-P-3-beta-D-GalNAc-(1->3)-beta-D-GlcNAc-(1->4)-(O-6-P-alpha-D-Man)]-Thr-[protein] + UDP + H(+) [RHEA:46860]
Member. Genes: ENSPSIG00000005700.1 (K7FDP4)
  a ganglioside GM1 + GDP-beta-L-fucose = a ganglioside Fuc-GM1 + GDP + H(+) [RHEA:48292]
Member: polypeptide N-acetylgalactosaminyltransferase (EC 2.4.1.41). Genes: ENSPSIG00000003738.1 (K7F7F6), ENSPSIG00000004942.1 (K7FBB9), ENSPSIG00000005019.1 (K7FBL7), GALNT16 (K7FU75), ENSPSIG00000011202.1 (K7FX01), ENSPSIG00000011937.1 (K7FZ78), GALNT3 (K7GFN0), ENSPSIG00000017334.1 (K7GH10), ENSPSIG00000017962.1 (K7GJ42)
  L-threonyl-[protein] + UDP-N-acetyl-alpha-D-galactosamine = a 3-O-[N-acetyl-alpha-D-galactosaminyl]-L-threonyl-[protein] + UDP + H(+) [RHEA:52424]
  L-seryl-[protein] + UDP-N-acetyl-alpha-D-galactosamine = a 3-O-[N-acetyl-alpha-D-galactosaminyl]-L-seryl-[protein] + UDP + H(+) [RHEA:23956]
Member: ditrans,polycis-polyprenyl diphosphate synthase [(2E,6E)-farnesyl diphosphate specific] (EC 2.5.1.87). Genes: ENSPSIG00000011255.1 (K7FWS0)
  n isopentenyl diphosphate + (2E,6E)-farnesyl diphosphate = a di-trans,poly-cis-polyprenyl diphosphate + n diphosphate [RHEA:53008]
Member: dolichyl-phosphate-mannose--protein mannosyltransferase (EC 2.4.1.109). Genes: ENSPSIG00000004334.1 (K7F9E9)
  a di-trans,poly-cis-dolichyl beta-D-mannosyl phosphate + L-threonyl-[protein] = 3-O-(alpha-D-mannosyl)-L-threonyl-[protein] + a di-trans,poly-cis-dolichyl phosphate + H(+) [RHEA:53396]
  a di-trans,poly-cis-dolichyl beta-D-mannosyl phosphate + L-seryl-[protein] = 3-O-(alpha-D-mannosyl)-L-seryl-[protein] + a di-trans,poly-cis-dolichyl phosphate + H(+) [RHEA:17377]
Member: D-ribitol-5-phosphate cytidylyltransferase (EC 2.7.7.40). Genes: ENSPSIG00000007955.1 (K7FL03)
  D-ribulose 5-phosphate + CTP + H(+) = CDP-D-ribulose + diphosphate [RHEA:53612]
  D-ribitol 5-phosphate + CTP + H(+) = CDP-L-ribitol + diphosphate [RHEA:12456]
  D-ribose 5-phosphate + CTP + H(+) = CDP-D-ribose + diphosphate [RHEA:53872]
Member. Genes: ENSPSIG00000011729.1 (K7FYZ4)
  3-O-(alpha-D-mannosyl)-L-threonyl-[protein] + UDP-N-acetyl-alpha-D-glucosamine = 3-O-(N-acetyl-beta-D-glucosaminyl-(1->2)-alpha-D-mannosyl)-L-threonyl-[protein] + UDP + H(+) [RHEA:54128]
Member: 4-galactosyl-N-acetylglucosaminide 3-alpha-L-fucosyltransferase (EC 2.4.1.152). Genes: ENSPSIG00000001412.1 (K7F048)
  an N-acetyl-alpha-neuraminyl-(2->3)-beta-D-galactosyl-(1->4)-N-acetyl-beta-D-glucosaminyl derivative + GDP-beta-L-fucose = an alpha-Neu5Ac-(2->3)-beta-D-Gal-(1->4)-[alpha-L-Fuc-(1->3)]-beta-D-GlcNAc derivative + GDP + H(+) [RHEA:56076]
  a beta-D-galactosyl-(1->4)-N-acetyl-beta-D-glucosaminyl derivative + GDP-beta-L-fucose = a beta-D-galactosyl-(1->4)-[alpha-L-fucosyl-(1->3)]-N-acetyl-beta-D-glucosaminyl derivative + GDP + H(+) [RHEA:14257]
  a neolactoside nLc4Cer + GDP-beta-L-fucose = a neolactoside III(3)-alpha-Fuc-nLc4Cer + GDP + H(+) [RHEA:48376]
  an alpha-Neu5Ac-(2->3)-beta-D-Gal-(1->4)-beta-D-GlcNAc-(1->3)-beta-D-Gal-(1->4)-beta-D-GlcNAc derivative + GDP-beta-L-fucose = an alpha-Neu5Ac-(2->3)-beta-D-Gal-(1->4)-beta-D-GlcNAc-(1->3)-beta-D-Gal-(1->4)-[alpha-L-Fuc-(1->3)]-beta-D-GlcNAc derivative + GDP + H(+) [RHEA:68044]
  alpha-N-glycoloylneuraminosyl-(2->3)-beta-D-galactosyl-(1->4)-N-acetyl-beta-D-glucosaminyl-(1->3)-beta-D-galactosyl-(1->4)-N-acetyl-beta-D-glucosaminyl-(1->3)-beta-D-galactosyl-(1->4)-beta-D-glucosyl-(1<->1')-ceramide + GDP-beta-L-fucose = alpha-N-glycoloylneuraminosyl-(2->3)-beta-D-galactosyl-(1->4)-N-acetyl-beta-D-glucosaminyl-(1->3)-beta-D-galactosyl-(1->4)-[alpha-L-fucosyl-(1->3)]-N-acetyl-beta-D-glucosaminyl-(1->3)-beta-D-galactosyl-(1->4)-beta-D-glucosyl-(1<->1')-ceramide + GDP + H(+) [RHEA:48388]
  an alpha-L-Fuc-(1->2)-beta-D-Gal-(1->4)-beta-D-GlcNAc derivative + GDP-beta-L-fucose = an alpha-L-Fuc-(1->2)-beta-D-Gal-(1->4)-[alpha-L-Fuc-(1->3)]-beta-D-GlcNAc derivative + GDP + H(+) [RHEA:77191]
  beta-D-Gal-(1->4)-beta-D-GlcNAc-(1->3)-beta-D-Gal-(1->4)-D-Glc + GDP-beta-L-fucose = beta-D-Gal-(1->4)-[alpha-L-Fuc-(1->3)]-beta-D-GlcNAc-(1->3)-beta-D-Gal-(1->4)-D-Glc + GDP + H(+) [RHEA:77187]
  alpha-D-galactosyl-(1->3)-beta-D-galactosyl-(1->4)-N-acetyl-beta-D-glucosaminyl-(1->3)-beta-D-galactosyl-(1->4)-beta-D-glucosyl-(1<->1')-ceramide + GDP-beta-L-fucose = a neolactoside IV(3)-alpha-Gal,III(3)-alpha-Fuc-nLc4Cer + GDP + H(+) [RHEA:48380]
Member: 4-galactosyl-N-acetylglucosaminide 3-alpha-L-fucosyltransferase (EC 2.4.1.152); 3-galactosyl-N-acetylglucosaminide 4-alpha-L-fucosyltransferase (EC 2.4.1.65). Genes: ENSPSIG00000000175.1 (K7EWL5), ENSPSIG00000004873.1 (K7FB12), ENSPSIG00000004904.1 (K7FB51)
  an N-acetyl-alpha-neuraminyl-(2->3)-beta-D-galactosyl-(1->4)-N-acetyl-beta-D-glucosaminyl derivative + GDP-beta-L-fucose = an alpha-Neu5Ac-(2->3)-beta-D-Gal-(1->4)-[alpha-L-Fuc-(1->3)]-beta-D-GlcNAc derivative + GDP + H(+) [RHEA:56076]
  a beta-D-galactosyl-(1->4)-N-acetyl-beta-D-glucosaminyl derivative + GDP-beta-L-fucose = a beta-D-galactosyl-(1->4)-[alpha-L-fucosyl-(1->3)]-N-acetyl-beta-D-glucosaminyl derivative + GDP + H(+) [RHEA:14257]
  an alpha-Neu5Ac-(2->3)-beta-D-Gal-(1->4)-beta-D-GlcNAc-(1->3)-beta-D-Gal-(1->4)-[alpha-L-Fuc-(1->3)]-beta-D-GlcNAc derivative + GDP-beta-L-fucose = an alpha-Neu5Ac-(2->3)-beta-D-Gal-(1->4)-[alpha-L-Fuc-(1->3)]-beta-D-GlcNAc-(1->3)-beta-D-Gal-(1->4)-[alpha-L-Fuc-(1->3)]-beta-D-GlcNAc derivative + GDP + H(+) [RHEA:52864]
  beta-D-galactosyl-(1->4)-N-acetyl-D-glucosamine + GDP-beta-L-fucose = beta-D-galactosyl-(1->4)-[alpha-L-fucosyl-(1->3)]-N-acetyl-D-glucosamine + GDP + H(+) [RHEA:62824]
  a beta-D-galactosyl-(1->3)-N-acetyl-beta-D-glucosaminyl derivative + GDP-beta-L-fucose = a beta-D-galactosyl-(1->3)-[alpha-L-fucosyl-(1->4)]-N-acetyl-beta-D-glucosaminyl derivative + GDP + H(+) [RHEA:23628]
  an alpha-Neu5Ac-(2->3)-beta-D-Gal-(1->3)-D-GlcNAc derivative + GDP-beta-L-fucose = an alpha-Neu5Ac-(2->3)-beta-D-Gal-(1->3)-[alpha-L-Fuc-(1->4)]-beta-D-GlcNAc derivative + GDP + H(+) [RHEA:62904]
Member. Genes: ENSPSIG00000012624.1 (K7G2J6)
  N(4)-(alpha-D-Man-(1->2)-alpha-D-Man-(1->2)-alpha-D-Man-(1->3)-[alpha-D-Man-(1->2)-alpha-D-Man-(1->3)-[alpha-D-Man-(1->2)-alpha-D-Man-(1->6)]-alpha-D-Man-(1->6)]-beta-D-Man-(1->4)-beta-D-GlcNAc-(1->4)-beta-D-GlcNAc)-L-asparaginyl-[protein] (N-glucan mannose isomer 9A1,2,3B1,2,3) + UDP-alpha-D-glucose = N(4)-(alpha-D-Glc-(1->3)-alpha-D-Man-(1->2)-alpha-D-Man-(1->2)-alpha-D-Man-(1->3)-[alpha-D-Man-(1->2)-alpha-D-Man-(1->3)-[alpha-D-Man-(1->2)-alpha-D-Man-(1->6)]-alpha-D-Man-(1->6)]-beta-D-Man-(1->4)-beta-D-GlcNAc-(1->4)-beta-D-GlcNAc)-L-asparaginyl-[protein] + UDP + H(+) [RHEA:61304]
Member: peptide-O-fucosyltransferase (EC 2.4.1.221). Genes: ENSPSIG00000012071.1 (K7FZK3)
  L-seryl-[protein] + GDP-beta-L-fucose = 3-O-(alpha-L-fucosyl)-L-seryl-[protein] + GDP + H(+) [RHEA:63644]
  L-threonyl-[protein] + GDP-beta-L-fucose = 3-O-(alpha-L-fucosyl)-L-threonyl-[protein] + GDP + H(+) [RHEA:70491]
Member: peptide-O-fucosyltransferase (EC 2.4.1.221). Genes: ENSPSIG00000004004.1 (K7F8A0)
  L-threonyl-[protein] + GDP-beta-L-fucose = 3-O-(alpha-L-fucosyl)-L-threonyl-[protein] + GDP + H(+) [RHEA:70491]
  L-seryl-[protein] + GDP-beta-L-fucose = 3-O-(alpha-L-fucosyl)-L-seryl-[protein] + GDP + H(+) [RHEA:63644]
Member: polyprenal reductase (EC 1.3.1.94); 3-oxo-5alpha-steroid 4-dehydrogenase (NADP(+)) (EC 1.3.1.22). Genes: ENSPSIG00000011381.1 (K7FX70)
  a di-trans,poly-cis-dolichal + NADP(+) = a di-trans,poly-cis-polyprenal + NADPH + H(+) [RHEA:80727]
  17beta-hydroxy-5alpha-androstan-3-one + NADP(+) = testosterone + NADPH + H(+) [RHEA:50820]
  androst-4-ene-3,17-dione + NADPH + H(+) = 5alpha-androstan-3,17-dione + NADP(+) [RHEA:50816]
  a 3-oxo-5alpha-steroid + NADP(+) = a 3-oxo-Delta(4)-steroid + NADPH + H(+) [RHEA:54384]
Other members. Genes: ENSPSIG00000002650.1 (K7F3W2), ENSPSIG00000002724.1 (K7F438), ENSPSIG00000002730.1 (K7F450), ENSPSIG00000004217.1 (K7F8Y4), ENSPSIG00000006034.1 (K7FEV7), ENSPSIG00000006212.1 (K7FFB3), ENSPSIG00000006450.1 (K7FG52), GALNT15 (K7FJ99), ENSPSIG00000007541.1 (K7FJK2), GALNT13 (K7FK64), ENSPSIG00000008270.1 (K7FM06), ENSPSIG00000008322.1 (K7FMM3), ENSPSIG00000008726.1 (K7FP54), ENSPSIG00000009448.1 (K7FRJ1), EXTL1 (K7FSD0), ENSPSIG00000010076.1 (K7FT13), ENSPSIG00000010831.1 (K7FVE2), ENSPSIG00000011114.1 (K7FWJ5), ENSPSIG00000011183.1 (K7FWP5), ENSPSIG00000011243.1 (K7FWQ7), ENSPSIG00000011305.1 (K7FWX9), ENSPSIG00000012340.1 (K7G0Q7), ENSPSIG00000015620.1 (K7GB99), ENSPSIG00000017167.1 (K7GGI6), GALNT12 (K7GGT6)
